Organism: Bradyrhizobium niftali. Proteins placed by automatic annotation (unreviewed entries).

Sub-pathway: UDP-N-acetyl-alpha-D-glucosamine from N-acetyl-alpha-D-glucosamine 1-phosphate
Step 1 of 1: UDP-N-acetylglucosamine diphosphorylase (EC 2.7.7.23); glucosamine-1-phosphate N-acetyltransferase (EC 2.3.1.157). Genes: glmU (E4K65_18205, A0A4Y9LW00)
  N-acetyl-alpha-D-glucosamine 1-phosphate + UTP + H(+) = UDP-N-acetyl-alpha-D-glucosamine + diphosphate [RHEA:13509]
  alpha-D-glucosamine 1-phosphate + acetyl-CoA = N-acetyl-alpha-D-glucosamine 1-phosphate + CoA + H(+) [RHEA:13725]

Pathway: UDP-N-acetyl-alpha-D-glucosamine biosynthesis (nucleotide-sugar biosynthesis) in Bradyrhizobium niftali.
